Organism: Setaria italica. Proteins placed by automatic annotation (unreviewed entries).

Member: aldose 1-epimerase (EC 5.1.3.3). Genes: LOC101772215 (K3Y855), LOC101771807 (K3Y886), LOC101769952 (K3Y892), LOC101772899 (K3YD73), LOC101771020 (K3YEK7), LOC101765583 (K3YTD1), LOC101764317 (K4ACA9), LOC101759873 (K4AMK4)
  alpha-D-glucose = beta-D-glucose [RHEA:10264]
Member: hexokinase (EC 2.7.1.1); glucokinase (EC 2.7.1.2). Genes: LOC101756109 (K3XGV8), LOC101754626 (K3XGZ3), LOC101765641 (K3Z5J1), LOC101784144 (K3Z625), LOC101778098 (K3ZDE9), SETIT_0013232mg (A0A0Q3PH47)
  D-glucose + ATP = D-glucose 6-phosphate + ADP + H(+) [RHEA:17825]
  a D-hexose + ATP = a D-hexose 6-phosphate + ADP + H(+) [RHEA:22740]
  D-fructose + ATP = D-fructose 6-phosphate + ADP + H(+) [RHEA:16125]
Other members. Genes: SETIT_038554mg (K4AI46)

Pathway: hexose metabolism (carbohydrate metabolism) in Setaria italica.
